A KEGG organism pathway
Organism: Rhodococcus oxybenzonivorans (Prokaryotes > Bacteria > Actinomycetota > Rhodococcus)
Projected from a reference pathway through KEGG orthologs, so not all of it need apply to this organism.
Only part of this genome's gene assignments is listed here.

[Reactions]
* 3-Hydroxy-3-(4-methylpent-3-en-1-yl)glutaryl-CoA => 7-Methyl-3-oxo-6-octenoyl-CoA. 3-Hydroxy-3-(4-methylpent-3-en-1-yl)glutaryl-CoA <=> 7-Methyl-3-oxo-6-octenoyl-CoA + Acetate (R08090, EC 4.1.3.4). Catalysed by hydroxymethylglutaryl-CoA lyase: CBI38_06275, CBI38_28065, CBI38_34395.
* 7-Methyl-3-oxo-6-octenoyl-CoA => 5-Methylhex-4-enoyl-CoA. 7-Methyl-3-oxo-6-octenoyl-CoA + CoA <=> 5-Methylhex-4-enoyl-CoA + Acetyl-CoA (R08091, EC 2.3.1.16). Catalysed by acetyl-CoA acyltransferase: CBI38_00940, CBI38_01640, CBI38_04325, CBI38_04955, CBI38_05355, CBI38_17050, CBI38_23670, CBI38_26130, CBI38_26680, CBI38_28075, CBI38_30050, CBI38_34360.
* (2E)-5-Methylhexa-2,4-dienoyl-CoA => 3-Hydroxy-5-methylhex-4-enoyl-CoA. (2E)-5-Methylhexa-2,4-dienoyl-CoA + H2O <=> 3-Hydroxy-5-methylhex-4-enoyl-CoA (R08093, EC 4.2.1.17). Catalysed by enoyl-CoA hydratase: CBI38_01015, CBI38_02330, CBI38_18515; 3-hydroxyacyl-CoA dehydrogenase / enoyl-CoA hydratase / 3-hydroxybutyryl-CoA epimerase: CBI38_02905, CBI38_35110.
* 3-Hydroxy-5-methylhex-4-enoyl-CoA => 5-Methyl-3-oxo-4-hexenoyl-CoA. 3-Hydroxy-5-methylhex-4-enoyl-CoA + NAD+ <=> 5-Methyl-3-oxo-4-hexenoyl-CoA + NADH + H+ (R08094, EC 1.1.1.35). Catalysed by 3-hydroxyacyl-CoA dehydrogenase / enoyl-CoA hydratase / 3-hydroxybutyryl-CoA epimerase: CBI38_02905, CBI38_35110.
* 5-Methyl-3-oxo-4-hexenoyl-CoA => 3-Methylcrotonyl-CoA. 5-Methyl-3-oxo-4-hexenoyl-CoA + CoA <=> 3-Methylcrotonyl-CoA + Acetyl-CoA (R08095, EC 2.3.1.16). Catalysed by acetyl-CoA acyltransferase: CBI38_00940, CBI38_01640, CBI38_04325, CBI38_04955, CBI38_05355, CBI38_17050, CBI38_23670, CBI38_26130, CBI38_26680, CBI38_28075, CBI38_30050, CBI38_34360.
* cis-2-Methyl-5-isopropylhexa-2,5-dienoyl-CoA => 3-Hydroxy-2,6-dimethyl-5-methylene-heptanoyl-CoA. cis-2-Methyl-5-isopropylhexa-2,5-dienoyl-CoA + H2O <=> 3-Hydroxy-2,6-dimethyl-5-methylene-heptanoyl-CoA (R06411, EC 4.2.1.17). Catalysed by enoyl-CoA hydratase: CBI38_01015, CBI38_02330, CBI38_18515; 3-hydroxyacyl-CoA dehydrogenase / enoyl-CoA hydratase / 3-hydroxybutyryl-CoA epimerase: CBI38_02905, CBI38_35110.
* trans-2-Methyl-5-isopropylhexa-2,5-dienoyl-CoA => 3-Hydroxy-2,6-dimethyl-5-methylene-heptanoyl-CoA. trans-2-Methyl-5-isopropylhexa-2,5-dienoyl-CoA + H2O <=> 3-Hydroxy-2,6-dimethyl-5-methylene-heptanoyl-CoA (R06412, EC 4.2.1.17). Catalysed by enoyl-CoA hydratase: CBI38_01015, CBI38_02330, CBI38_18515; 3-hydroxyacyl-CoA dehydrogenase / enoyl-CoA hydratase / 3-hydroxybutyryl-CoA epimerase: CBI38_02905, CBI38_35110.
* (-)-Bornane-2,5-dione => (-)-5-Oxo-1,2-campholide. (-)-Bornane-2,5-dione + Reduced FMN + Oxygen <=> (-)-5-Oxo-1,2-campholide + FMN + H2O (R12149, EC 1.14.14.155). Catalysed by 3,6-diketocamphane 1,6-monooxygenase: CBI38_08590.

This pathway is Pinene, camphor and geraniol degradation - Rhodococcus oxybenzonivorans.
KEGG pathway roz00907
Class: Metabolism > Metabolism of terpenoids and polyketides
